Pyridoxal phosphate biosynthesis in Azospira oryzae PS

Genome GCF_000236665.1 (Betaproteobacteria); 4 of 8 orthologous groups present.

- PdxB, 4-phosphoerythronate dehydrogenase (COG1052; EC 1.1.1.290): DSUI_RS00615 (WP_014235249.1, 322 aa)
  4-phospho-D-erythronate + NAD(+) = (R)-3-hydroxy-2-oxo-4-phosphooxybutanoate + NADH + H(+)
- dxs, Deoxyxylulose-5-phosphate synthase (COG1154; EC 2.2.1.7): DSUI_RS17210 (WP_043798429.1, 617 aa)
  D-glyceraldehyde 3-phosphate + pyruvate + H(+) = 1-deoxy-D-xylulose 5-phosphate + CO2
- pdxA, 4-hydroxy-L-threonine phosphate dehydrogenase PdxA (COG1995; EC 1.1.1.262): DSUI_RS07725 (WP_014236673.1, 340 aa)
  4-(phosphooxy)-L-threonine + NAD(+) = 3-amino-2-oxopropyl phosphate + CO2 + NADH
- pdxJ, Pyridoxine 5'-phosphate synthase PdxJ (COG0854; EC 2.6.99.2): DSUI_RS12000 (WP_014237515.1, 250 aa)
  3-amino-2-oxopropyl phosphate + 1-deoxy-D-xylulose 5-phosphate = pyridoxine 5'-phosphate + phosphate + 2 H2O + H(+)
Not found in this genome: pdxK (COG2240), pdxH (COG0259), SNZ1 (COG0214), SNZ2 (COG0311)
